# Nonribosomal peptide structures - Acidiphilium cryptum
KEGG pathway acr01054
Organism: Acidiphilium cryptum (Prokaryotes > Bacteria > Alphaproteobacteria > Acidiphilium)
Projected from a reference pathway through KEGG orthologs, so not all of it need apply to this organism.
Class: Metabolism > Metabolism of terpenoids and polyketides

Genes
Acry_2233: Asp/Glu racemase [K01779; EC 5.1.1.13]
